Carbohydrate-active enzymes of one genome, by CAZy family (locus or protein name [GenBank protein]).
Glycoside Hydrolases (GH) in 65 proteins; GlycosylTransferases (GT) in 35 proteins; Carbohydrate Esterases (CE) in 3 proteins; Auxiliary Activitys (AA) in 2 proteins; Carbohydrate-Binding Modules (CBM) in 28 proteins

GH1
  ACI3L9_18845 [XKJ98315.1]
  ACI3L9_18120 [XKJ98182.1]
GH2
  ACI3L9_05010 (EbgA) [XKJ96313.1]
  ACI3L9_03040 [XKJ95935.1]
  ACI3L9_16065 [XKJ97793.1]
GH3
  ACI3L9_17450 [XKJ98052.1]
  ACI3L9_11150 (NagZ) [XKJ94480.1]
  ACI3L9_01385 [XKJ95624.1]
  ACI3L9_18190 [XKJ98196.1]
GH4
  ACI3L9_06315 [XKJ96535.1]
  ACI3L9_04280 [XKJ96174.1]
  ACI3L9_17320 [XKJ98027.1]
GH8
  ACI3L9_12595 (BcsZ) [XKJ94732.1]
GH9
  ACI3L9_05455 [XKJ96398.1]
GH13
  ACI3L9_16885 [XKJ97947.1]
  ACI3L9_16775 [XKJ97926.1]
  ACI3L9_22810 (AmyS) [XKJ97328.1]
  ACI3L9_12035 (TreC) [XKJ94645.1]
  ACI3L9_17115 [XKJ97987.1]
  ACI3L9_20395 [XKJ98612.1]
GH18
  ACI3L9_24190 [XKJ97590.1]
GH18+CBM5
  ACI3L9_18065 [XKJ98171.1]
GH18+CBM73
  ACI3L9_22940 [XKJ97349.1]
GH19
  ACI3L9_23300 [XKJ97419.1]
GH19+CBM5
  ACI3L9_11555 [XKJ94553.1]
GH20
  ACI3L9_24500 [XKJ97650.1]
  ACI3L9_12345 [XKJ94685.1]
  ACI3L9_05465 [XKJ96400.1]
GH23
  ACI3L9_14275 [XKJ95045.1]
  ACI3L9_11180 [XKJ94486.1]
  ACI3L9_11800 (MltF) [XKJ94598.1]
  ACI3L9_04945 (MltC) [XKJ96300.1]
  ACI3L9_06185 (MltC) [XKJ96529.1]
  ACI3L9_19185 [XKJ98660.1]
  ACI3L9_11205 [XKJ94491.1]
GH23+CBM50+CBM50+CBM50
  ACI3L9_04475 [XKJ96211.1]
GH24
  ACI3L9_09125 [XKJ94092.1]
GH36
  ACI3L9_03025 [XKJ95932.1]
  ACI3L9_14635 [XKJ95116.1]
GH38
  ACI3L9_15925 [XKJ95358.1]
  ACI3L9_17120 [XKJ97988.1]
GH63
  ACI3L9_05030 (YgjK) [XKJ96317.1]
  ACI3L9_18385 (YgjK) [XKJ98234.1]
GH73
  ACI3L9_12475 (FlgJ) [XKJ94709.1]
GH77
  ACI3L9_16790 (MalQ) [XKJ97929.1]
GH92
  ACI3L9_16340 [XKJ97845.1]
  ACI3L9_16325 [XKJ97842.1]
  ACI3L9_16330 [XKJ97843.1]
  ACI3L9_16335 [XKJ97844.1]
  ACI3L9_16320 [XKJ97841.1]
GH94
  ACI3L9_01415 [XKJ95630.1]
  ACI3L9_05470 [XKJ96401.1]
GH102
  ACI3L9_04830 (MltA) [XKJ96279.1]
GH103
  ACI3L9_12950 [XKJ94801.1]
GH149
  ACI3L9_18165 [XKJ98191.1]
GHnc
  ACI3L9_00440 [XKJ95446.1]
  ACI3L9_05705 [XKJ96847.1]
  ACI3L9_12990 [XKJ94808.1]
GT1
  ACI3L9_10350 [XKJ94327.1]
GT2
  ACI3L9_02835 [XKJ95897.1]
  ACI3L9_13905 [XKJ94977.1]
  ACI3L9_12585 (BcsA) [XKJ94730.1]
  ACI3L9_17190 [XKJ98002.1]
  ACI3L9_13900 [XKJ94976.1]
  ACI3L9_00105 [XKJ95382.1]
  ACI3L9_09685 [XKJ94199.1]
  ACI3L9_09625 [XKJ94188.1]
  ACI3L9_14900 [XKJ95165.1]
GT4
  ACI3L9_00140 [XKJ95388.1]
  ACI3L9_00145 [XKJ95389.1]
  ACI3L9_09760 [XKJ94213.1]
  ACI3L9_09790 [XKJ94219.1]
  ACI3L9_09620 [XKJ94187.1]
  ACI3L9_00110 [XKJ95383.1]
  ACI3L9_00135 [XKJ95387.1]
  ACI3L9_20180 [XKJ98569.1]
  ACI3L9_20165 [XKJ98669.1]
GT5
  ACI3L9_13640 (GlgA) [XKJ94928.1]
GT9
  ACI3L9_09630 [XKJ94189.1]
  ACI3L9_09695 (WaaF) [XKJ94201.1]
GT19
  ACI3L9_04520 (LpxB) [XKJ96220.1]
GT28
  ACI3L9_10740 (MurG) [XKJ94402.1]
GT30
  ACI3L9_09690 (WaaA) [XKJ94200.1]
GT35
  ACI3L9_16795 [XKJ97930.1]
GT51
  ACI3L9_06920 [XKJ96642.1]
  ACI3L9_05520 (MrcB) [XKJ96411.1]
  ACI3L9_16780 (MtgA) [XKJ97927.1]
GT119
  ACI3L9_12075 (RodA) [XKJ94653.1]
  ACI3L9_10735 (FtsW) [XKJ94401.1]
  ACI3L9_17715 (RodA) [XKJ98103.1]
GT121
  ACI3L9_00125 [XKJ95386.1]
GTnc
  ACI3L9_00120 [XKJ95385.1]
  ACI3L9_09660 (PseG) [XKJ94195.1]
CE4+CBM12+CBM12
  ACI3L9_06335 (CoD) [XKJ96539.1]
CE9
  ACI3L9_12710 (NagA) [XKJ94755.1]
CE11
  ACI3L9_10765 (LpxC) [XKJ94407.1]
AA10+CBM5
  ACI3L9_18310 [XKJ98219.1]
  ACI3L9_15855 [XKJ95345.1]
CBM5
  ACI3L9_20030 [XKJ98541.1]
  ACI3L9_17175 [XKJ97999.1]
  ACI3L9_15875 [XKJ95349.1]
CBM5+CBM5
  ACI3L9_15870 [XKJ95348.1]
CBM5+CBM73
  ACI3L9_00785 [XKJ95514.1]
CBM5+CBM73+GH18
  ACI3L9_04685 [XKJ96252.1]
CBM5+GH18+CBM5
  ACI3L9_22130 [XKJ97202.1]
CBM12
  ACI3L9_01440 [XKJ95635.1]
CBM32
  ACI3L9_08255 [XKJ93942.1]
CBM34+GH13
  ACI3L9_03375 (MalZ) [XKJ96000.1]
CBM41+CBM48+GH13
  ACI3L9_16875 (PulA) [XKJ97945.1]
CBM48+GH13
  ACI3L9_16785 (GlgB) [XKJ97928.1]
  ACI3L9_16905 (GlgX) [XKJ97951.1]
CBM50
  ACI3L9_08740 [XKJ94029.1]
  ACI3L9_05835 [XKJ96460.1]
CBM50+CBM50+CBM50
  ACI3L9_07230 [XKJ96701.1]
CBM69
  ACI3L9_16890 [XKJ97948.1]
CBM73+GH18
  ACI3L9_21710 [XKJ97127.1]

The entry described above is Vibrio campbellii LB198.